One subsystem of EMBL GEMs Propionispora vibrioides DSM 13305, a genome-scale metabolic model of Propionispora vibrioides DSM 13305: 85 reactions and 128 genes.
The model file names no subsystems; reactions are grouped by the subsystem or pathway that their identifiers have in BiGG, VMH, KEGG or MetaCyc, so a group may be only a fragment of its pathway.

1. S-Propane-1,2-diol facilitated transport
   (S)-Propane-1,2-diol [extracellular space] ⇌ (S)-Propane-1,2-diol [cytosol]
   Genes: WP_091745926.1

2. Lacaldehyde reductase (S-propane-1,2-diol forming), EC 1.1.1.77
   H+ + L-Lactaldehyde + NADH ⇌ (S)-Propane-1,2-diol + NAD+  (cytosol)
   Genes: WP_091744143.1

3. Propanediol dehydratase, EC 4.2.1.28
   (S)-Propane-1,2-diol → H2O + Propanal  (cytosol)
   Genes: WP_091747774.1 and WP_091747776.1 and WP_091747779.1

4. Arabinose-5-phosphate isomerase, EC 5.3.1.13
   D-Ribulose 5-phosphate ⇌ D-Arabinose 5-phosphate  (cytosol)
   Genes: WP_091744079.1 or WP_091744592.1

5. Arbutin 6-phosphate glucohydrolase, EC 3.2.1.86
   Arbutin 6-phosphate + H2O → D-Glucose 6-phosphate + Hydroquinone  (cytosol)
   Genes: WP_091743768.1 or WP_091748419.1 or WP_091748590.1

6. Phosphoglucomutase, EC 5.4.2.5
   D-Glucose 1-phosphate ⇌ D-Glucose 6-phosphate  (cytosol)
   Genes: WP_091744058.1 or WP_091744290.1 or WP_091744498.1 or WP_091745116.1 or WP_091745488.1 or WP_091746874.1 or WP_091747685.1 or WP_091747988.1 or WP_091749838.1

7. Alcohol dehydrogenase (glycerol), EC 1.1.1.72
   D-Glyceraldehyde + H+ + NADH ⇌ Glycerol + NAD+  (cytosol)
   Genes: WP_091747755.1

8. Glycerol dehydrogenase, EC 1.1.1.6
   Glycerol + NAD+ → Dihydroxyacetone + H+ + NADH  (cytosol)
   Genes: WP_091749221.1

9. Dihydroxyacetone phosphotransferase, EC 2.7.1.121
   Dihydroxyacetone + Phosphoenolpyruvate → Dihydroxyacetone phosphate + Pyruvate  (cytosol)
   Genes: WP_091744310.1 and WP_091744312.1 and WP_091744314.1 and WP_091745156.1 and WP_091745158.1

10. Alkaline phosphatase, EC 3.1.3.2
   Dihydroxyacetone phosphate + H2O → Dihydroxyacetone + Phosphate  (cytosol)
   Genes: WP_091744127.1

11. Glycerol-3-phosphate dehydrogenase (NADP), EC 1.1.1.94
   Glycerol 3-phosphate + NADP+ ⇌ Dihydroxyacetone phosphate + H+ + NADPH  (cytosol)
   Genes: WP_091749121.1

12. Rhamnulose-1-phosphate aldolase, EC 4.1.2.19
   L-Rhamnulose 1-phosphate ⇌ Dihydroxyacetone phosphate + L-Lactaldehyde  (cytosol)
   Genes: WP_091743933.1

13. Tagatose-bisphosphate aldolase, EC 4.1.2.40
   D-Tagatose 1,6-biphosphate ⇌ Dihydroxyacetone phosphate + Glyceraldehyde 3-phosphate  (cytosol)
   Genes: (WP_091746134.1 and WP_091746642.1) or (WP_091746134.1 and WP_091749927.1) or (WP_091746225.1 and WP_091746642.1)

14. Lactaldehyde dehydrogenase, EC 1.2.1.22
   H2O + L-Lactaldehyde + NAD+ → 2 H+ + L-Lactate + NADH  (cytosol)
   Genes: WP_091749176.1

15. Glycerol kinase, EC 2.7.1.30
   ATP + Glycerol → ADP + Glycerol 3-phosphate + H+  (cytosol)
   Genes: WP_091744302.1

16. Glycerol-3-phosphatase, EC 3.1.3.21
   Glycerol 3-phosphate + H2O → Glycerol + Phosphate  (cytosol)
   Genes: WP_091743959.1 or WP_091750105.1

17. Alcohol dehydrogenase (butanol), EC 1.1.1, 1.1.1.-
   NAD+ + Butanol ⇌ Butanal + H+ + NADH  (cytosol)
   Genes: WP_091747755.1 or WP_091749176.1

18. Allantoate amidohydrolase, EC 3.5.3.9
   Allantoate + 2 H+ + 2 H2O → CO2 + 2 Ammonium + (-)-Ureidoglycolate  (cytosol)
   Genes: WP_091743703.1 or WP_091750847.1

19. Altronate hydrolase, EC 4.2.1.7
   D-Altronate → 2-Dehydro-3-deoxy-D-gluconate + H2O  (cytosol)
   Genes: WP_091745787.1

20. N-acetyl-D-mannosamine kinase, EC 2.7.1.60
   N-Acetyl-D-mannosamine + ATP → N-Acetyl-D-mannosamine 6-phosphate + ADP + H+  (cytosol)
   Genes: WP_091750168.1

21. N-acetylmannosamine 6-phosphate epimerase, EC 5.1.3.9
   N-Acetyl-D-mannosamine 6-phosphate ⇌ N-Acetyl-D-glucosamine 6-phosphate  (cytosol)
   Genes: WP_091744753.1

22. N-acetylglucosamine-6-phosphate deacetylase, EC 3.5.1.25
   N-Acetyl-D-glucosamine 6-phosphate + H2O → Acetate + D-Glucosamine 6-phosphate  (cytosol)
   Genes: WP_091744035.1

23. Glucosamine-6-phosphate deaminase, EC 3.5.99.6
   D-Glucosamine 6-phosphate + H2O → D-Fructose 6-phosphate + Ammonium  (cytosol)
   Genes: WP_091744034.1 or WP_091748745.1 or WP_091751907.1

24. D-fructose 6-phosphate phosphatase
   D-Fructose 6-phosphate + H2O → D-Fructose + Phosphate  (cytosol)
   Genes: WP_091743959.1 or WP_091750105.1

25. Hexokinase (D-fructose:ATP), EC 2.7.1.4
   ATP + D-Fructose → ADP + D-Fructose 6-phosphate + H+  (cytosol)
   Genes: WP_091745736.1 or WP_091746585.1

26. Mannitol-1-phosphate 5-dehydrogenase, EC 1.1.1.17
   D-Mannitol 1-phosphate + NAD+ ⇌ D-Fructose 6-phosphate + H+ + NADH  (cytosol)
   Genes: WP_091745545.1 or WP_091747383.1 or WP_091748823.1

27. Mannose-6-phosphate isomerase, EC 5.3.1.8
   D-Mannose 6-phosphate ⇌ D-Fructose 6-phosphate  (cytosol)
   Genes: WP_091744512.1 or WP_091745730.1 or WP_091746191.1 or WP_091746263.1

28. Sorbitol-6-phosphate dehydrogenase, EC 1.1.1.140
   NAD+ + D-Sorbitol 6-phosphate ⇌ D-Fructose 6-phosphate + H+ + NADH  (cytosol)
   Genes: WP_091747050.1

29. L-fucose isomerase, EC 5.3.1.3
   D Arabinose ⇌ D-Ribulose  (cytosol)
   Genes: WP_091743511.1

30. 6-phospho-beta-glucosidase
   H2O + 6pgg c → D-Glucose 6-phosphate + D-Glucose  (cytosol)
   Genes: WP_091748419.1 or WP_091748590.1

31. 3,5-cyclic-nucleotide phosphodiesterase
   H2O + Cyclic diguanosine monophosphate → H+ + 5-Phosphoguanylyl(3->5)guanosine  (cytosol)
   Genes: WP_091743697.1 or WP_091745425.1 or WP_091745721.1 or WP_091746193.1 or WP_091746650.1 or WP_091748459.1 or WP_091749297.1 or WP_091749611.1 or WP_091750775.1 or WP_091750874.1 or WP_091750914.1

32. Deoxyribokinase, EC 2.7.1.15
   ATP + Deoxyribose → 2-Deoxy-D-ribose 5-phosphate + ADP + H+  (cytosol)

33. Deoxyribose-phosphate aldolase, EC 4.1.2.4
   2-Deoxy-D-ribose 5-phosphate → Acetaldehyde + Glyceraldehyde 3-phosphate  (cytosol)
   Genes: WP_091747840.1 or WP_091750477.1 or WP_091751835.1

34. Phosphopentomutase 2 (deoxyribose), EC 5.4.2.7
   2-Deoxy-D-ribose 1-phosphate ⇌ 2-Deoxy-D-ribose 5-phosphate  (cytosol)
   Genes: WP_091743636.1

35. Beta-fructofuranosidase, EC 3.2.1.26
   H2O + Sucrose 6-phosphate → D-Fructose + D-Glucose 6-phosphate  (cytosol)
   Genes: WP_091743671.1

36. Fructose-1-phosphate kinase, EC 2.7.1.56
   ATP + D-Fructose 1-phosphate → ADP + D-Fructose 1,6-bisphosphate + H+  (cytosol)
   Genes: WP_091744279.1 or WP_091746137.1

37. Galactokinase, EC 2.7.1.6
   ATP + D-Galactose ⇌ ADP + Alpha-D-Galactose 1-phosphate + H+  (cytosol)
   Genes: WP_091746535.1

38. UDPglucose--hexose-1-phosphate uridylyltransferase, EC 2.7.7.12
   Alpha-D-Galactose 1-phosphate + UDPglucose ⇌ D-Glucose 1-phosphate + UDPgalactose  (cytosol)
   Genes: WP_091743955.1

39. Maltodextrin phosphorylase (maltohexaose), EC 2.4.1.1
   Maltohexaose + Phosphate ⇌ D-Glucose 1-phosphate + Maltopentaose  (cytosol)

40. Maltodextrin phosphorylase (maltoheptaose), EC 2.4.1.1
   Maltoheptaose + Phosphate ⇌ D-Glucose 1-phosphate + Maltohexaose  (cytosol)

41. Amylomaltase (maltohexaose), EC 2.4.1.25
   Maltose + Maltohexaose → D-Glucose + Maltoheptaose  (cytosol)
   Genes: WP_091743977.1

42. Amylomaltase (maltopentaose), EC 2.4.1.25
   Maltose + Maltopentaose → D-Glucose + Maltohexaose  (cytosol)
   Genes: WP_091743977.1

43. Maltooligosyltrehalose synthase (maltopentaose)
   Maltopentaose → Maltotriosyltrehalose  (cytosol)

44. Maltooligosyltrehalose trehalohydrolase (maltotriosyltrehalose)
   H2O + Maltotriosyltrehalose → Maltotriose + Trehalose  (cytosol)

45. Amylomaltase (maltotriose), EC 2.4.1.25
   Maltose + Maltotriose → D-Glucose + Maltotetraose  (cytosol)
   Genes: WP_091743977.1

46. Amylomaltase (maltotetraose), EC 2.4.1.25
   Maltose + Maltotetraose → D-Glucose + Maltopentaose  (cytosol)
   Genes: WP_091743977.1

47. Maltose trehalose isomerase, EC 5.4.99.16
   Trehalose ⇌ Maltose  (cytosol)

48. UDPglucose 4-epimerase, EC 5.1.3.2
   UDPglucose ⇌ UDPgalactose  (cytosol)
   Genes: WP_091743690.1 or WP_091744438.1 or WP_091744439.1 or WP_091746538.1

49. Aldose-1-epimerase, EC 5.1.3.3
   Beta D-Galactose → D-Galactose  (periplasm)
   Genes: WP_091746544.1

50. Galactitol-1-phosphate dehydrogenase, EC 1.1.1.251, 1.1.1.
   Galactitol 1-phosphate + NAD+ ⇌ H+ + NADH + D-Tagatose 6-phosphate  (cytosol)
   Genes: WP_091745089.1 or WP_091746676.1 or WP_091747267.1

51. Phosphofructokinase, EC 2.7.1.56
   ATP + D-Tagatose 6-phosphate → ADP + H+ + D-Tagatose 1,6-biphosphate  (cytosol)
   Genes: WP_091743588.1 or WP_091744279.1 or (WP_091746134.1 and WP_091746642.1)

52. Glucuronate isomerase (D-galacturonate), EC 5.3.1.12
   D-Galacturonate ⇌ D-Tagaturonate  (cytosol)

53. Tagaturonate reductase, EC 1.1.1.58
   D-Altronate + NAD+ ⇌ H+ + NADH + D-Tagaturonate  (cytosol)

54. Hydroxypyruvate reductase (NADH), EC 1.1.1.81
   H+ + Hydroxypyruvate + NADH → (R)-Glycerate + NAD+  (cytosol)
   Genes: WP_091743861.1 or WP_091744155.1 or WP_091746005.1 or WP_091750610.1 or WP_091750853.1 or WP_091751800.1

55. Hydroxypyruvate reductase (NADPH), EC 1.1.1.81
   H+ + Hydroxypyruvate + NADPH → (R)-Glycerate + NADP+  (cytosol)
   Genes: WP_091746005.1

56. Ketoinositol reductase
   Myo-Inositol + NADP+ ⇌ H+ + NADPH + 2-Inosose  (cytosol)
   Genes: WP_091747843.1 or WP_091751934.1

57. Lyxose isomerase, EC 5.3.1.-
   L-Lyxose → L-Xylulose  (cytosol)
   Genes: WP_091743934.1

58. L-xylulokinase, EC 2.7.1.53
   ATP + L-Xylulose → ADP + H+ + L-Xylulose 5-phosphate  (cytosol)

59. L-xylulose 5-phosphate 3-epimerase, EC 5.1.3.22
   L-Xylulose 5-phosphate → L-Ribulose 5-phosphate  (cytosol)
   Genes: WP_091744179.1 or WP_091747015.1

60. L-ribulose-phosphate 4-epimerase, EC 5.1.3.4
   L-Ribulose 5-phosphate ⇌ D-Xylulose 5-phosphate  (cytosol)
   Genes: WP_091747015.1 or WP_091747263.1

61. Malate decarboxylating oxidoreductase (decarboxylating), EC 1.1.1.83
   D-Malate + NAD+ → CO2 + NADH + Pyruvate  (cytosol)

62. 2-Oxobutanoate formate lyase, EC 2.3.1.54
   2-Oxobutanoate + CoA → Formate + Propanoyl-CoA  (cytosol)
   Genes: (WP_091748491.1 and WP_091748495.1) or (WP_091749809.1 and WP_091749812.1) or (WP_091749974.1 and WP_091749977.1) or (WP_091750993.1 and WP_091750996.1)

63. Pyruvate synthase
   2-Oxobutanoate + CoA + Ferredoxin (oxidized form 4:2) ⇌ CO2 + H+ + Propanoyl-CoA + Ferredoxin (reduced form 4:2)  (cytosol)

64. Propanoyl-CoA: succinate CoA-transferase, EC 2.8.3.1
   Propanoyl-CoA + Succinate → Propionate (n-C3:0) + Succinyl-CoA  (cytosol)
   Genes: WP_091752269.1

65. Acetate-CoA ligase (ADP-forming), EC 6.2.1.13
   ATP + CoA + Propionate (n-C3:0) → ADP + Phosphate + Propanoyl-CoA  (cytosol)

66. Phosphate acetyltransferase, EC 2.3.1.8
   Phosphate + Propanoyl-CoA → CoA + Propanoyl phosphate  (cytosol)
   Genes: WP_091746617.1

67. Propionate kinase, EC 2.7.2.15
   ADP + Propanoyl phosphate ⇌ ATP + Propionate (n-C3:0)  (cytosol)
   Genes: WP_091744026.1

68. Methylmalonyl-CoA mutase
   Succinyl-CoA → (S)-Methylmalonyl-CoA  (cytosol)
   Genes: WP_091749146.1

69. Methylmalonyl-CoA epimerase, EC 5.1.99.1
   (R)-Methylmalonyl-CoA ⇌ (S)-Methylmalonyl-CoA  (cytosol)
   Genes: WP_091752260.1

70. Methylmalonyl-CoA mutase, EC 5.4.99.2
   Succinyl-CoA → (R)-Methylmalonyl-CoA  (cytosol)
   Genes: WP_091749146.1 or (WP_091752264.1 and WP_091752267.1)

71. Phenylacetate-CoA ligase, EC 6.2.1.30
   ATP + CoA + Phenylacetic acid → AMP + Phenylacetyl-CoA + Diphosphate  (cytosol)
   Genes: WP_091744215.1 or WP_091749051.1

72. Phosphoglycolate phosphatase, EC 3.1.3.18
   2-Phosphoglycolate + H2O → Glycolate + Phosphate  (cytosol)
   Genes: WP_091745309.1 or WP_091746213.1 or WP_091746325.1 or WP_091751622.1

73. Phosphomannomutase, EC 5.4.2.8
   D-Mannose 1-phosphate ⇌ D-Mannose 6-phosphate  (cytosol)
   Genes: WP_091744498.1 or WP_091745730.1 or WP_091746874.1 or WP_091747988.1 or WP_091749667.1

74. Mannose 6-phosphate phosphatase
   H2O + D-Mannose 6-phosphate → D-Mannose + Phosphate  (cytosol)
   Genes: WP_091743959.1 or WP_091750105.1

75. Hexokinase (D-mannose:ATP), EC 2.7.1.7
   ATP + D-Mannose → ADP + H+ + D-Mannose 6-phosphate  (cytosol)
   Genes: WP_091746585.1

76. Phosphopentomutase, EC 5.4.2, 5.4.2.2, 5.4.2.7
   Alpha-D-Ribose 1-phosphate ⇌ Alpha-D-Ribose 5-phosphate  (cytosol)
   Genes: WP_091743636.1 or WP_091744498.1 or WP_091744729.1 or WP_091746874.1

77. Ribose 5-phosphate phosphatase
   H2O + Alpha-D-Ribose 5-phosphate → Phosphate + D-Ribose  (cytosol)
   Genes: WP_091743959.1 or WP_091750105.1

78. Ribokinase, EC 2.7.1.15
   ATP + D-Ribose → ADP + H+ + Alpha-D-Ribose 5-phosphate  (cytosol)
   Genes: WP_091744170.1 or WP_091748596.1

79. L-rhamnose isomerase, EC 5.3.1.14
   L-Rhamnose ⇌ L-Rhamnulose  (cytosol)
   Genes: WP_091743934.1

80. Rhamnulokinase, EC 2.7.1.5
   ATP + L-Rhamnulose → ADP + H+ + L-Rhamnulose 1-phosphate  (cytosol)
   Genes: WP_091743935.1

81. Sucrose hydrolyzing enzyme, EC 3.2.1.48
   H2O + Sucrose → D-Fructose + D-Glucose  (cytosol)
   Genes: WP_091743671.1

82. Trehalose-6-phosphate hydrolase, EC 3.2.1.93
   H2O + Alpha,alpha'-Trehalose 6-phosphate → D-Glucose 6-phosphate + D-Glucose  (cytosol)
   Genes: WP_091751208.1

83. Alpha,alpha-trehalase (periplasm), EC 3.2.1.28
   H2O + Trehalose → 2 D-Glucose  (periplasm)

84. Xylose isomerase, EC 5.3.1.5
   D-Xylose ⇌ D-Xylulose  (cytosol)

85. Xylulokinase, EC 2.7.1.17
   ATP + D-Xylulose → ADP + H+ + D-Xylulose 5-phosphate  (cytosol)
   Genes: WP_091746237.1 or WP_091750481.1

Genes: WP_091745926.1, WP_091744079.1, WP_091744592.1, WP_091743768.1, WP_091748419.1, WP_091748590.1, WP_091744035.1, WP_091747755.1, WP_091749176.1, WP_091744127.1, WP_091743703.1, WP_091750847.1, WP_091745787.1, WP_091743977.1, WP_091744753.1, WP_091750168.1, WP_091743511.1, WP_091743697.1, WP_091745425.1, WP_091745721.1, WP_091746193.1, WP_091746650.1, WP_091748459.1, WP_091749297.1, WP_091749611.1, WP_091750775.1, WP_091750874.1, WP_091750914.1, WP_091744310.1, WP_091744312.1, WP_091744314.1, WP_091745156.1, WP_091745158.1, WP_091747840.1, WP_091750477.1, WP_091751835.1, WP_091743959.1, WP_091750105.1, WP_091743671.1, WP_091744279.1, WP_091746137.1, WP_091749121.1, WP_091744034.1, WP_091748745.1, WP_091751907.1, WP_091746535.1, WP_091746544.1, WP_091745089.1, WP_091746676.1, WP_091747267.1, WP_091749221.1, WP_091744302.1, WP_091746585.1, WP_091745736.1, WP_091743861.1, WP_091744155.1, WP_091746005.1, WP_091750610.1, WP_091750853.1, WP_091751800.1, WP_091747843.1, WP_091751934.1, WP_091744143.1, WP_091743934.1, WP_091745545.1, WP_091747383.1, WP_091748823.1, WP_091744512.1, WP_091745730.1, WP_091746191.1, WP_091746263.1, WP_091752260.1, WP_091749146.1, WP_091752264.1, WP_091752267.1, WP_091748491.1, WP_091748495.1, WP_091749809.1, WP_091749812.1, WP_091749974.1, WP_091749977.1, WP_091750993.1, WP_091750996.1, WP_091744215.1, WP_091749051.1, WP_091743588.1, WP_091746134.1, WP_091746642.1, WP_091745309.1, WP_091746213.1, WP_091746325.1, WP_091751622.1, WP_091744058.1, WP_091744290.1, WP_091744498.1, WP_091745116.1, WP_091745488.1, WP_091746874.1, WP_091747685.1, WP_091747988.1, WP_091749838.1, WP_091749667.1, WP_091744026.1, WP_091752269.1, WP_091747774.1, WP_091747776.1, WP_091747779.1, WP_091743636.1, WP_091744729.1, WP_091746617.1, WP_091744170.1, WP_091748596.1, WP_091747015.1, WP_091747263.1, WP_091743935.1, WP_091743933.1, WP_091747050.1, WP_091749927.1, WP_091746225.1, WP_091751208.1, WP_091743690.1, WP_091744438.1, WP_091744439.1, WP_091746538.1, WP_091743955.1, WP_091744179.1, WP_091746237.1, WP_091750481.1

Subsystem: Alternate Carbon Metabolism